A KEGG organism pathway
Organism: Corynebacterium diphtheriae HC03 (Prokaryotes > Bacteria > Actinomycetota > Corynebacterium)
Genes are placed on KEGG's reference pathway by orthology. The organism may not use every step.

[Reactions]
trans-3-Chloro-2-propene-1-ol => trans-3-Chloroallyl aldehyde. trans-3-Chloro-2-propene-1-ol + NAD+ <=> trans-3-Chloroallyl aldehyde + NADH + H+ (R05233, EC 1.1.1.1). Catalysed by alcohol dehydrogenase, propanol-preferring: adhA (CDHC03_2008).
cis-3-Chloro-2-propene-1-ol => cis-3-Chloroallyl aldehyde. cis-3-Chloro-2-propene-1-ol + NAD+ <=> cis-3-Chloroallyl aldehyde + NADH + H+ (R05234, EC 1.1.1.1). Catalysed by alcohol dehydrogenase, propanol-preferring: adhA.

This pathway is Chloroalkane and chloroalkene degradation - Corynebacterium diphtheriae HC03.
KEGG pathway cdr00625
Class: Metabolism > Xenobiotics biodegradation and metabolism
